NAD(+) biosynthesis in Mycolicibacterium poriferae

Class: Cofactor biosynthesis. Proteins placed by automatic annotation (unreviewed entries).

Sub-pathway: iminoaspartate from L-aspartate (oxidase route)
Step 1 of 1: L-aspartate oxidase (EC 1.4.3.16). Genes: nadB (MPOR_31090, A0A6N4VD79)
  L-aspartate + O2 = iminosuccinate + H2O2 [RHEA:25876]

Sub-pathway: nicotinate D-ribonucleotide from nicotinate
Step 1 of 1: nicotinate phosphoribosyltransferase (EC 6.3.4.21). Genes: pncB (MPOR_43940, A0A6N4VGU9)
  5-phospho-alpha-D-ribose 1-diphosphate + nicotinate + ATP + H2O = nicotinate beta-D-ribonucleotide + ADP + phosphate + diphosphate [RHEA:36163]

Sub-pathway: nicotinate D-ribonucleotide from quinolinate
Step 1 of 1: nicotinate-nucleotide diphosphorylase (carboxylating) (EC 2.4.2.19). Genes: nadC (MPOR_31100, A0A6N4VBS1)
  nicotinate beta-D-ribonucleotide + CO2 + diphosphate = quinolinate + 5-phospho-alpha-D-ribose 1-diphosphate + 2 H(+) [RHEA:12733]

Sub-pathway: deamido-NAD(+) from nicotinate D-ribonucleotide
Step 1 of 1: nicotinate-nucleotide adenylyltransferase (EC 2.7.7.18). Genes: nadD (MPOR_40840, A0A6N4VG25)
  nicotinate beta-D-ribonucleotide + ATP + H(+) = deamido-NAD(+) + diphosphate [RHEA:22860]

Sub-pathway: NAD(+) from deamido-NAD(+) (L-Gln route)
Step 1 of 1: NAD(+) synthase (glutamine-hydrolyzing) (EC 6.3.5.1). Genes: nadE (MPOR_40940, A0A6N4VG34)
  deamido-NAD(+) + L-glutamine + ATP + H2O = L-glutamate + AMP + diphosphate + NAD(+) + H(+) [RHEA:24384]

Not placed at a step:
Other members. Genes: nadA (MPOR_31080, A0A6N4V8K5)
